Oxidative Phosphorylation in Spirulina subsalsa PCC 9445
Subsystem of EMBL GEMs Spirulina subsalsa PCC 9445, a genome-scale metabolic model of Spirulina subsalsa PCC 9445. It holds 13 reactions and 37 genes.
The model file names no subsystems; reactions are grouped by the subsystem or pathway that their identifiers have in BiGG, VMH, KEGG or MetaCyc, so a group may be only a fragment of its pathway.

1. Calcium transport via ABC system (CA2abc), EC 3.6.3.8
   ATP [cytosol] + H2O [cytosol] + Calcium [extracellular space] => ADP [cytosol] + Calcium [cytosol] + H+ [cytosol] + Phosphate [cytosol]
   Genes: WP_017303918.1 or WP_017305484.1

2. Cytochrome c oxidase, synechocystis (2 protons) (CYO1bpp_syn)
   4 H+ [cytosol] + 0.5 O2 [periplasm] + 2 Ferrocytochrome c6 [periplasm] => 2 H+ [periplasm] + H2O [periplasm] + 2 Ferricytochrome c6 [periplasm]
   Genes: WP_017303447.1 and WP_017303448.1 and WP_017303449.1

3. Glucose dehydrogenase (ubiquinone-8 as acceptor) (periplasm) (GLCDpp)
   Ubiquinone-8 [cytosol] + D-Glucose [periplasm] + H2O [periplasm] => Ubiquinol-8 [cytosol] + D-Gluconate [periplasm] + H+ [periplasm]
   Genes: WP_026079956.1

4. NADH dehydrogenase (menaquinone-8 & 0 protons) (NADH10)
   H+ + Menaquinone 8 + NADH => Menaquinol 8 + NAD+  (cytosol)
   Genes: WP_017304172.1

5. NADH dehydrogenase (ubiquinone-8 ) (NADH5)
   H+ + NADH + Ubiquinone-8 => NAD+ + Ubiquinol-8  (cytosol)
   Genes: WP_017303257.1 or WP_017304172.1 or WP_017305788.1

6. NADH dehydrogenase (demethylmenaquinone-8 & 0 protons) (NADH9)
   2-Demethylmenaquinone 8 + H+ + NADH => 2-Demethylmenaquinol 8 + NAD+  (cytosol)
   Genes: WP_017304172.1

7. NADPH Quinone Reductase (Ubiquinone-8) (NADPHQR2)
   H+ + NADPH + Ubiquinone-8 => NADP+ + Ubiquinol-8  (cytosol)
   Genes: WP_026079920.1

8. NAD transhydrogenase (NADTRHD), EC 1.6.1.3
   NAD+ + NADPH => NADH + NADP+  (cytosol)
   Genes: WP_017303333.1 and WP_017303334.1 and WP_026079500.1

9. Succinate dehydrogenase (irreversible) (SUCDi)
   Ubiquinone-8 + Succinate => Fumarate + Ubiquinol-8  (cytosol)
   Genes: WP_017304477.1 and WP_017306151.1

10. Thioredoxin reductase (NADPH) (TRDR), EC 1.8.1.9
   H+ + NADPH + Oxidized thioredoxin => NADP+ + Reduced thioredoxin  (cytosol)
   Genes: WP_017302911.1 or WP_017302914.1 or WP_017305790.1 or (WP_017302912.1 and WP_017302914.1)

11. Cytochrome oxidase bd (plastocianine-8  2 protons) (periplasm) (CYTBDpp_1)
   0.5 O2 + Plastoquinol => H2O + Plastoquinone  (periplasm)
   Genes: WP_017305746.1 and WP_017305747.1

12. NAD(P)H dehydrogenase (plastoquinone-8 & 3 protons) (periplasm) (NDH1_1p)
   4 H+ [cytosol] + NADPH [cytosol] + Plastoquinone [periplasm] => NADP+ [cytosol] + 3 H+ [periplasm] + Plastoquinol [periplasm]
   Genes: (WP_017303192.1 and WP_017303343.1 and WP_017303746.1 and WP_017303748.1 and WP_017303758.1 and WP_017305036.1 and WP_017305038.1 and WP_017305039.1 and WP_017305788.1 and WP_017305904.1 and WP_017305905.1 and WP_017305906.1 and WP_017305907.1 and WP_026079842.1 and WP_026080002.1 and WP_033374235.1) or (WP_017303343.1 and WP_017303746.1 and WP_017303748.1 and WP_017303758.1 and WP_017305036.1 and WP_017305038.1 and WP_017305039.1 and WP_017305608.1 and WP_017305788.1 and WP_017305904.1 and WP_017305905.1 and WP_017305906.1 and WP_017305907.1 and WP_026079842.1 and WP_026080002.1 and WP_033374235.1)

13. NAD(P)H dehydrogenase (plastoquinone-8 & 3 protons) (periplasm) (NDH1_2p)
   4 H+ [cytosol] + NADH [cytosol] + Plastoquinone [periplasm] => NAD+ [cytosol] + 3 H+ [periplasm] + Plastoquinol [periplasm]
   Genes: (WP_017303192.1 and WP_017303343.1 and WP_017303746.1 and WP_017303748.1 and WP_017303758.1 and WP_017305036.1 and WP_017305038.1 and WP_017305039.1 and WP_017305788.1 and WP_017305904.1 and WP_017305905.1 and WP_017305906.1 and WP_017305907.1 and WP_026079842.1 and WP_026080002.1 and WP_033374235.1) or (WP_017303343.1 and WP_017303746.1 and WP_017303748.1 and WP_017303758.1 and WP_017305036.1 and WP_017305038.1 and WP_017305039.1 and WP_017305608.1 and WP_017305788.1 and WP_017305904.1 and WP_017305905.1 and WP_017305906.1 and WP_017305907.1 and WP_026079842.1 and WP_026080002.1 and WP_033374235.1)

Genes: WP_017303918.1, WP_017305484.1, WP_017303447.1, WP_017303448.1, WP_017303449.1, WP_017305746.1, WP_017305747.1, WP_026079956.1, WP_017304172.1, WP_017303257.1, WP_017305788.1, WP_026079920.1, WP_017303333.1, WP_017303334.1, WP_026079500.1, WP_017303192.1, WP_017303343.1, WP_017303746.1, WP_017303748.1, WP_017303758.1, WP_017305036.1, WP_017305038.1, WP_017305039.1, WP_017305904.1, WP_017305905.1, WP_017305906.1, WP_017305907.1, WP_026079842.1, WP_026080002.1, WP_033374235.1, WP_017305608.1, WP_017304477.1, WP_017306151.1, WP_017302911.1, WP_017302914.1, WP_017305790.1, WP_017302912.1